Cysteine and methionine metabolism in Roseburia lenta
Subsystem of 2763061.3 (emmamglass/ProbioticsAndWomensHealth), a genome-scale metabolic model of Roseburia lenta. It holds 26 reactions and 26 genes.
The model file names no subsystems; reactions are grouped by the subsystem or pathway that their identifiers have in BiGG, VMH, KEGG or MetaCyc, so a group may be only a fragment of its pathway.
Identifiers like ert:EUR_25470 are KEGG genes, often of other species, which seem to stand in for this genome's matching genes.

- 5-Methylthioadenosine + H2O <-> 5-Methylthio-D-ribose + Adenine in the cytosol. 5'-methylthioadenosine nucleosidase (EC 3.2.2.16, 3.2.2.9), encoded by ert:EUR_25470.
- S-Adenosyl-homocysteine + H2O <-> S-Ribosylhomocysteine + Adenine in the cytosol. S-Adenosyl-L-homocysteine homocysteinylribohydrolase (EC 3.2.2.9), encoded by ert:EUR_25470.
- S-Ribosylhomocysteine -> N-(3-Oxododecanoyl)homoserine lactone + Homocysteine in the cytosol. S-(5-deoxy-D-ribos-5-yl)-L-homocysteine homocysteine-lyase[(4S)-4,5-dihydroxypentan-2,3-dione-forming] (EC 4.4.1.21), encoded by ere:EUBREC_2602.
- H2O + S-Adenosyl-homocysteine <-> Adenosine + Homocysteine in the cytosol. ADENOSYLHOMOCYSTEINASE-RXN (EC 3.3.1.1), encoded by pgb:H744_1c1750.
- 5-Methyltetrahydrofolate + Homocysteine <-> L-Methionine + Tetrahydrofolate in the cytosol. 5-Methyltetrahydrofolate:L-homocysteine S-methyltransferase (EC 2.1.1.13), encoded by daa:AKL17_2636 or pxv:FXF36_11245.
- L-Methionine + H2O -> NH3 + 2-Oxobutyrate + MTTL in the cytosol. L-Methionine methanethiol-lyase (deaminating) (EC 4.4.1.11), encoded by cbi:CLJ_B0032.
- 4-methylthio 2-oxobutyrate + L-Glutamate <-> 2-Oxoglutarate + L-Methionine in the cytosol. 2-keto-4-methylthiobutyrate transamination (EC 2.6.1.5, 2.6.1.57), encoded by mdv:C5Q96_00430.
- L-Cysteate + 2-Oxoglutarate <-> 3-Sulfopyruvate + L-Glutamate in the cytosol. L-Cysteate:2-oxoglutarate aminotransferase (EC 2.6.1.1), encoded by bado:BBMN23_0220.
- 3-Sulfinoalanine + 2-Oxoglutarate <-> 3-Sulfinopyruvate + L-Glutamate in the cytosol. 3-Sulfino-L-Alanine:2-Oxoglutarate Aminotransferase (EC 2.6.1.1), encoded by bado:BBMN23_0220.
- Mercaptopyruvate + L-Glutamate <-> 2-Oxoglutarate + L-Cysteine in the cytosol. CGT (EC 2.6.1.1, 2.6.1.3), encoded by bado:BBMN23_0220.
- L-Cysteine + O-Acetyl-L-homoserine -> Acetate + H+ + Cystathionine in the cytosol. O-Acetyl-L-Homoserine Succinate-Lyase (Adding Cysteine) (EC 2.5.1.48), encoded by bprl:CL2_19730.
- L-Cysteine + O-Succinyl-L-homoserine -> (2R)-2-azaniumyl-4-{[(2R)-2-azaniumyl-2-carboxylatoethyl]sulfanyl}butanoate + Succinate + H+ in the cytosol. O-Succinylhomoserine (Thiol)-Lyase (EC 2.5.1.48, 4.2.99.9), encoded by bprl:CL2_19730.
- H2O + (2R)-2-azaniumyl-4-{[(2R)-2-azaniumyl-2-carboxylatoethyl]sulfanyl}butanoate -> NH3 + Pyruvate + Homocysteine in the cytosol. Beta-cystathionase (EC 4.4.1.8), encoded by coo:CCU_23510 or rho:RHOM_14860.
- L-Cystine + H2O <-> Thiocysteine + NH3 + Pyruvate in the cytosol. L-Cystine L-Cysteine-Lyase (Deaminating) (EC 4.4.1.1, 4.4.1.8), encoded by coo:CCU_23510 or rho:RHOM_14860.
- Homocysteine + 5-Methyltetrahydropteroyltri-L-glutamate -> L-Methionine + Tetrahydropteroyltri-L-glutamate in the cytosol. 5-Methyltetrahydropteroyltriglutamate---Homocysteine S-Methyltransferase (EC 2.1.1.14), encoded by eel:EUBELI_20097.
- H2O + ATP + L-Methionine -> Phosphate + PPi + S-Adenosyl-L-methionine + H+ in the cytosol. Methionine Adenosyltransferase (EC 2.5.1.6), encoded by ere:EUBREC_0463.
- DNA cytosine + S-Adenosyl-L-methionine <-> DNA 5-methylcytosine + S-Adenosyl-homocysteine + H+ in the cytosol. DNA (cytosine-5-)-methyltransferase (EC 2.1.1.37), encoded by aeq:AEQU_2084 or ank:AnaeK_3948 or csci:HDCHBGLK_01929 or cbei:LF65_02259.
- H2O + L-Cysteine -> NH3 + Pyruvate + H+ + H2S in the cytosol. L-Cysteine Hydrogen-Sulfide-Lyase (Deaminating; Pyruvate-Forming) (EC 4.1.99.1, 4.4.1.1, 4.4.1.28), encoded by coo:CCU_23510 or rho:RHOM_14860.
- H2S + O-Acetyl-L-homoserine -> Homocysteine + Acetate in the cytosol. O-Acetyl-L-Homoserine:Hydrogen Sulfide S-(3-Amino-3-Carboxypropyl)Transferase (EC 2.5.1.49, 4.2.99.10), encoded by cck:Ccar_05500 or esr:ES1_26260.
- H2S + O-Acetyl-L-serine -> Acetate + L-Cysteine in the cytosol. Cysteine Synthase (EC 2.5.1.47, 2.5.1.65), encoded by bhu:bhn_I0862.
- L-Homoserine + Succinyl-CoA -> O-Succinyl-L-homoserine + CoA in the cytosol. Homoserine O-Succinyltransferase (EC 2.3.1.46), encoded by rim:ROI_25170 or msz:MSSIH_2346.
- H2O + O-Succinyl-L-homoserine -> NH3 + Succinate + H+ + 2-Oxobutyrate in the cytosol. METBALT-RXN (EC 2.5.1.48, 4.3.1.-), encoded by bprl:CL2_19730.
- Acetyl-CoA + L-Homoserine -> CoA + O-Acetyl-L-homoserine in the cytosol. Acetyl-CoA:L-homoserine O-acetyltransferase (EC 2.3.1.31), encoded by rim:ROI_25170 or msz:MSSIH_2346.
- methylthioribose-1-phosphate <-> methylthioribulose-1-phosphate in the cytosol. 5-Methylthio-5-deoxy-D-ribose-1-phosphate ketol-isomerase (EC 5.3.1.23), encoded by rho:RHOM_02800.
- L-Serine <-> Dehydroalanine + H2O in the cytosol. L-Serine hydro-lyase (deaminating) (EC 4.3.1.17), encoded by rix:RO1_42660 or eel:EUBELI_20338.
- Acetyl-CoA + L-Serine <-> CoA + O-Acetyl-L-serine in the cytosol. Serine Acetyltransferase (EC 2.3.1.30), encoded by rix:RO1_22440.

Genes: cck:Ccar_05500, esr:ES1_26260, ert:EUR_25470, rim:ROI_25170, msz:MSSIH_2346, cbi:CLJ_B0032, rho:RHOM_02800, pgb:H744_1c1750, rix:RO1_42660, eel:EUBELI_20338, aeq:AEQU_2084, ank:AnaeK_3948, csci:HDCHBGLK_01929, cbei:LF65_02259, daa:AKL17_2636, pxv:FXF36_11245, ere:EUBREC_2602, eel:EUBELI_20097, mdv:C5Q96_00430, bado:BBMN23_0220, bprl:CL2_19730, coo:CCU_23510, rho:RHOM_14860, ere:EUBREC_0463, rix:RO1_22440, bhu:bhn_I0862